# RNA processing > pre-mRNA splicing > spliceosome-associated non-snRNP MOS4-associated complex (MAC) > core components > component CDC5/MAC1

Organism: Actinidia chinensis
Source: MapMan bin assignment (PLAZA 5.0)

Genes assigned to this bin (1):
- Actinidia40002

Identifier: 16.2.5.1.2
Parent bin: RNA processing > pre-mRNA splicing > spliceosome-associated non-snRNP MOS4-associated complex (MAC) > core components
